Organism: Glycine max
Source: MapMan bin assignment (MapMan store resource 533)

Genes assigned to this bin (1):
- psaB (photosystem I P700 chlorophyll a apoprotein A2)

MapMan bin: Photosynthesis > photophosphorylation > photosystem I > PS-I complex > apoprotein component PsaB
Identifier: 1.1.4.2.2
Parent bin: Photosynthesis > photophosphorylation > photosystem I > PS-I complex
